MapMan bin: Amino acid metabolism > biosynthesis > pyruvate family > pyruvate-derived amino acids > leucine > isopropylmalate isomerase heterodimer > small subunit
Species: Citrus clementina
Database: MapMan bin assignment (PLAZA 5.0)
Identifier: 4.1.3.2.5.2.2
Parent bin: Amino acid metabolism > biosynthesis > pyruvate family > pyruvate-derived amino acids > leucine > isopropylmalate isomerase heterodimer

Genes assigned to this bin (1):
- LOC18045793 (3-isopropylmalate dehydratase small subunit 3)
